Pathway: Starch and sucrose metabolism - Paenarthrobacter ureafaciens
KEGG pathway pue00500
Organism: Paenarthrobacter ureafaciens (Prokaryotes > Bacteria > Actinomycetota > Paenarthrobacter)
Projected from a reference pathway through KEGG orthologs, so not all of it need apply to this organism.
Class: Metabolism > Carbohydrate metabolism

## Glycogen biosynthesis, glucose-1P => glycogen/starch (module M00854, complete in this genome)
Step 1: D-Glucose 1-phosphate => UDP-glucose. UTP + D-Glucose 1-phosphate <=> Diphosphate + UDP-glucose (R00289, EC 2.7.7.9). Catalysed by UTP--glucose-1-phosphate uridylyltransferase: galU (FV140_15620).
Step 2: UDP-glucose => Amylose. UDP-glucose + Amylose <=> UDP + Amylose (R00292, EC 2.4.1.11). Catalysed by glycogen synthase: FV140_06780.
Step 3: From the substrate of step 1: D-Glucose 1-phosphate => ADP-glucose. ATP + D-Glucose 1-phosphate <=> Diphosphate + ADP-glucose (R00948, EC 2.7.7.27). Catalysed by glucose-1-phosphate adenylyltransferase: glgC (FV140_10815).
Step 4: ADP-glucose => Amylose. Reaction R02421. No gene is listed for this step.
Step 5: Amylose <=> Starch (R02110, EC 2.4.1.18). Catalysed by 1,4-alpha-glucan branching enzyme: FV140_04650.

## Trehalose biosynthesis, D-glucose-1P => trehalose (module M00565, partly present)
Step 1: D-Glucose 1-phosphate => ADP-glucose. Reaction R00948 (glgC), as in step 3 of module M00854.
Step 2: ADP-glucose => Amylose. Reaction R02421. No gene is listed for this step.
Step 3: Amylose => Starch. Reaction R02110 (FV140_04650), as in step 5 of module M00854.
Step 4: Starch => Maltodextrin. Starch + n H2O <=> (n+1) Maltodextrin (R11261, EC 3.2.1.68). Catalysed by isoamylase: glgX (FV140_12385), glgX (FV140_15820).
Step 5: Maltodextrin <=> 1-alpha-D-[(1->4)-alpha-D-Glucosyl](n-1)-alpha-D-glucopyranoside (R01824, EC 5.4.99.15). Catalysed by (1->4)-alpha-D-glucan 1-alpha-D-glucosylmutase: treY (FV140_15815).
Step 6: 1-alpha-D-[(1->4)-alpha-D-Glucosyl](n-1)-alpha-D-glucopyranoside => alpha,alpha-Trehalose. 1-alpha-D-[(1->4)-alpha-D-Glucosyl](n-1)-alpha-D-glucopyranoside + H2O <=> alpha,alpha-Trehalose + Maltodextrin (R11256, EC 3.2.1.141). Catalysed by maltooligosyltrehalose trehalohydrolase: treZ (FV140_15810).

## Glycogen degradation, glycogen => glucose-6P (module M00855, partly present)
Step 1: Starch => D-Glucose 1-phosphate. Starch + Orthophosphate <=> Amylose + D-Glucose 1-phosphate (R02111, EC 2.4.1.1). Catalysed by glycogen phosphorylase: FV140_04635; glycogen debranching enzyme: glgX (FV140_04610).
Step 2: D-Glucose 1-phosphate <=> D-Glucose 6-phosphate (R08639, EC 5.4.2.2). Catalysed by phosphoglucomutase: FV140_00355.

## Further reactions
- D-Glucose => D-Glucose 6-phosphate. ATP + D-Glucose <=> ADP + D-Glucose 6-phosphate (R00299, EC 2.7.1.2). Catalysed by glucokinase: FV140_03840, FV140_07200, FV140_08325, FV140_09170.
- D-Glucose 6-phosphate <=> D-Fructose 6-phosphate (R00771, EC 5.3.1.9). Catalysed by glucose-6-phosphate isomerase: FV140_10620.
- UDP-glucose + D-Glucose 6-phosphate => alpha,alpha'-Trehalose 6-phosphate. UDP-glucose + alpha-D-Glucose 6-phosphate <=> UDP + alpha,alpha'-Trehalose 6-phosphate (R02737, EC 2.4.1.15). Catalysed by trehalose 6-phosphate synthase: FV140_04720.
- alpha,alpha'-Trehalose 6-phosphate => alpha,alpha-Trehalose. alpha,alpha'-Trehalose 6-phosphate + H2O <=> alpha,alpha-Trehalose + Orthophosphate (R02778, EC 3.1.3.12). Catalysed by trehalose 6-phosphate phosphatase: otsB (FV140_04715).
- D-Glucose 1-phosphate + ADP-glucose => alpha-Maltose 1-phosphate. ADP-glucose + D-Glucose 1-phosphate <=> ADP + alpha-Maltose 1-phosphate (R11530, EC 2.4.1.342). Catalysed by alpha-maltose-1-phosphate synthase: glgA (FV140_10820).
- alpha-Maltose 1-phosphate => Amylose. alpha-Maltose 1-phosphate + Amylose(n) <=> Orthophosphate + Amylose(n+2) (R09994, EC 2.4.99.16). Catalysed by starch synthase (maltosyl-transferring): FV140_04640.
- Cellobiose => D-Glucose. Cellobiose + H2O <=> 2 D-Glucose (R00306, EC 3.2.1.21). Catalysed by beta-glucosidase: FV140_03160; beta-glucosidase: FV140_16105.
- 6-Phospho-beta-D-glucosyl-(1,4)-D-glucose => D-Glucose 6-phosphate + D-Glucose. 6-Phospho-beta-D-glucosyl-(1,4)-D-glucose + H2O <=> D-Glucose + D-Glucose 6-phosphate (R00839, EC 3.2.1.86). Catalysed by 6-phospho-beta-glucosidase: FV140_15780.
- Cellodextrin => Cellobiose + D-Glucose. Cellodextrin + (n-2) H2O <=> (n-2) D-Glucose + Cellobiose (R02887, EC 3.2.1.21). Catalysed by beta-glucosidase: FV140_03160; beta-glucosidase: FV140_16105.
- Starch <=> Dextrin + Maltose (R02112, EC 3.2.1.1). Catalysed by maltose alpha-D-glucosyltransferase / alpha-amylase: treS (FV140_04645).
- Maltose => D-Glucose. Maltose + H2O <=> 2 D-Glucose (R00028, EC 3.2.1.20). Catalysed by alpha-glucosidase: FV140_16375.
- Maltose <=> alpha,alpha-Trehalose (R01557, EC 5.4.99.16). Catalysed by maltose alpha-D-glucosyltransferase / alpha-amylase: treS.
- Maltodextrin => Maltose. Maltodextrin + H2O <=> Maltose (R11262, EC 3.2.1.1). Catalysed by maltose alpha-D-glucosyltransferase / alpha-amylase: treS.
- Sucrose => D-Glucose + D-Fructose. Sucrose + H2O <=> D-Fructose + D-Glucose (R00801, EC 3.2.1.20, 3.2.1.26). Catalysed by alpha-glucosidase: FV140_16375; beta-fructofuranosidase: FV140_02970, FV140_16825.
- D-Fructose => D-Fructose 6-phosphate. ATP + D-Fructose <=> ADP + D-Fructose 6-phosphate (R00760, EC 2.7.1.4). Catalysed by fructokinase: FV140_00270, FV140_02325, FV140_20440.
- Sucrose 6-phosphate => D-Fructose + D-Glucose 6-phosphate. Sucrose 6-phosphate + H2O <=> D-Fructose + D-Glucose 6-phosphate (R03921, EC 3.2.1.26). Catalysed by beta-fructofuranosidase: FV140_02970, FV140_16825.
- Sucrose => Levan + D-Glucose. D-Glucose + Levan <=> Sucrose + Levan (R05140, EC 2.4.1.10). Catalysed by levansucrase: FV140_06900.
- beta-D-Glucoside => D-Glucose. beta-D-Glucoside + H2O <=> D-Glucose + ROH (R03527, EC 3.2.1.21). Catalysed by beta-glucosidase: FV140_03160; beta-glucosidase: FV140_16105.

## Modules complete in this genome
- Glycogen biosynthesis, glucose-1P => glycogen/starch (M00854)
